AGORA2 Achromobacter xylosoxidans ERR2221247: Peptide metabolism
Organism: Achromobacter xylosoxidans ERR2221247
18 reactions and 5 genes.

reaction | equation | compartment | EC | gene rule | PMID
ALAASP1c: Hydrolysis of L-alanyl-L-aspartate | L-alanyl-L-aspartate + H2O <=> L-alanine + L-aspartate | cytosol | 3.4.11.23 | (ERR2221247.contigs.RAST.CDS.4790 or ERR2221247.contigs.RAST.CDS.2126) or ERR2221247.contigs.RAST.CDS.5287 or ERR2221247.contigs.RAST.CDS.5595 or ERR2221247.contigs.RAST.CDS.5313 or ERR2221247.contigs.RAST.CDS.5313 | -
ALAGLN1c: Hydrolysis of L-alanyl-L-glutamine | L-alanyl-L-glutamine + H2O <=> L-alanine + L-glutamine | cytosol | 3.4.11.23 | (ERR2221247.contigs.RAST.CDS.2126 or ERR2221247.contigs.RAST.CDS.4790) or ERR2221247.contigs.RAST.CDS.5287 or ERR2221247.contigs.RAST.CDS.5595 or ERR2221247.contigs.RAST.CDS.5313 or ERR2221247.contigs.RAST.CDS.5313 | -
ALAGLU1c: Hydrolysis of L-alanyl-L-glutamate | L-alanyl-L-glutamate + H2O <=> L-alanine + L-glutamate | cytosol | 3.4.11.23 | (ERR2221247.contigs.RAST.CDS.4790 or ERR2221247.contigs.RAST.CDS.2126) or ERR2221247.contigs.RAST.CDS.5287 or ERR2221247.contigs.RAST.CDS.5595 or ERR2221247.contigs.RAST.CDS.5313 or ERR2221247.contigs.RAST.CDS.5313 | -
ALAGLY1c: Hydrolysis of L-alanylglycine | L-alanylglycine + H2O <=> L-alanine + Glycine | cytosol | 3.4.11.23 | (ERR2221247.contigs.RAST.CDS.2126 or ERR2221247.contigs.RAST.CDS.4790) or ERR2221247.contigs.RAST.CDS.5287 or ERR2221247.contigs.RAST.CDS.5595 or ERR2221247.contigs.RAST.CDS.5313 or ERR2221247.contigs.RAST.CDS.5313 | -
ALAHIS1c: Hydrolysis of L-alanyl-L-histidine | L-alanyl-L-histidine + H2O <=> L-alanine + L-histidine | cytosol | 3.4.11.23 | (ERR2221247.contigs.RAST.CDS.4790 or ERR2221247.contigs.RAST.CDS.2126) or ERR2221247.contigs.RAST.CDS.5287 or ERR2221247.contigs.RAST.CDS.5595 or ERR2221247.contigs.RAST.CDS.5313 or ERR2221247.contigs.RAST.CDS.5313 | -
ALALEU1c: Hydrolysis of L-alanyl-L-leucine | L-alanyl-L-leucine + H2O <=> L-alanine + L-leucine | cytosol | 3.4.11.23 | (ERR2221247.contigs.RAST.CDS.2126 or ERR2221247.contigs.RAST.CDS.4790) or ERR2221247.contigs.RAST.CDS.5287 or ERR2221247.contigs.RAST.CDS.5595 or ERR2221247.contigs.RAST.CDS.5313 or ERR2221247.contigs.RAST.CDS.5313 | -
ALATHR1c: Hydrolysis of L-alanyl-L-threonine | L-alanyl-L-threonine + H2O <=> L-alanine + L-threonine | cytosol | 3.4.11.23 | (ERR2221247.contigs.RAST.CDS.4790 or ERR2221247.contigs.RAST.CDS.2126) or ERR2221247.contigs.RAST.CDS.5287 or ERR2221247.contigs.RAST.CDS.5595 or ERR2221247.contigs.RAST.CDS.5313 or ERR2221247.contigs.RAST.CDS.5313 | -
METALA1c: Hydrolysis of L-methionyl-L-alanine | H2O + L-methionyl-L-alanine <=> L-alanine + L-methionine | cytosol | 3.4.11.23 | (ERR2221247.contigs.RAST.CDS.2126 or ERR2221247.contigs.RAST.CDS.4790) or ERR2221247.contigs.RAST.CDS.5287 or ERR2221247.contigs.RAST.CDS.5595 or ERR2221247.contigs.RAST.CDS.5313 or ERR2221247.contigs.RAST.CDS.5313 | -
GLYMET1c: Hydrolysis of Glycyl-L-methionine | Glycyl-L-methionine + H2O <=> Glycine + L-methionine | cytosol | 3.4.11.23 | (ERR2221247.contigs.RAST.CDS.4790 or ERR2221247.contigs.RAST.CDS.2126) or ERR2221247.contigs.RAST.CDS.5287 or ERR2221247.contigs.RAST.CDS.5595 or ERR2221247.contigs.RAST.CDS.5313 or ERR2221247.contigs.RAST.CDS.5313 | -
GLYASN1c: Hydrolysis of Glycyl-L-asparagine | Glycyl-L-asparagine + H2O <=> L-asparagine + Glycine | cytosol | 3.4.11.23 | (ERR2221247.contigs.RAST.CDS.2126 or ERR2221247.contigs.RAST.CDS.4790) or ERR2221247.contigs.RAST.CDS.5287 or ERR2221247.contigs.RAST.CDS.5595 or ERR2221247.contigs.RAST.CDS.5313 or ERR2221247.contigs.RAST.CDS.5313 | -
GLYASP1c: Hydrolysis of Glycyl-L-aspartate | Glycyl-L-aspartate + H2O <=> L-aspartate + Glycine | cytosol | 3.4.11.23 | (ERR2221247.contigs.RAST.CDS.4790 or ERR2221247.contigs.RAST.CDS.2126) or ERR2221247.contigs.RAST.CDS.5287 or ERR2221247.contigs.RAST.CDS.5595 or ERR2221247.contigs.RAST.CDS.5313 or ERR2221247.contigs.RAST.CDS.5313 | -
GLYGLN1c: Hydrolysis of Glycyl-L-glutamine | Glycyl-L-glutamine + H2O <=> L-glutamine + Glycine | cytosol | 3.4.11.23 | (ERR2221247.contigs.RAST.CDS.4790 or ERR2221247.contigs.RAST.CDS.2126) or ERR2221247.contigs.RAST.CDS.5287 or ERR2221247.contigs.RAST.CDS.5595 or ERR2221247.contigs.RAST.CDS.5313 or ERR2221247.contigs.RAST.CDS.5313 | -
GLYGLU1c: Hydrolysis of Glycyl-L-glutamate | Glycyl-L-glutamate + H2O <=> L-glutamate + Glycine | cytosol | 3.4.11.23 | (ERR2221247.contigs.RAST.CDS.2126 or ERR2221247.contigs.RAST.CDS.4790) or ERR2221247.contigs.RAST.CDS.5287 or ERR2221247.contigs.RAST.CDS.5595 or ERR2221247.contigs.RAST.CDS.5313 or ERR2221247.contigs.RAST.CDS.5313 | -
GLYLEUHYDROc: Hydrolysis of Glycylleucine | Glycylleucine + H2O <=> Glycine + L-leucine | cytosol | 3.4.11.2 | (ERR2221247.contigs.RAST.CDS.4790 or ERR2221247.contigs.RAST.CDS.2126) or ERR2221247.contigs.RAST.CDS.5287 or ERR2221247.contigs.RAST.CDS.5595 or ERR2221247.contigs.RAST.CDS.5313 or ERR2221247.contigs.RAST.CDS.5313 | -
GLYPHEHYc: Hydrolysis of Glycylphenylalanine | Glycylphenylalanine + H2O <=> Glycine + L-phenylalanine | cytosol | 3.4.11.2 | (ERR2221247.contigs.RAST.CDS.2126 or ERR2221247.contigs.RAST.CDS.4790) or ERR2221247.contigs.RAST.CDS.5287 or ERR2221247.contigs.RAST.CDS.5595 or ERR2221247.contigs.RAST.CDS.5313 or ERR2221247.contigs.RAST.CDS.5313 | -
GLYPROPRO1c: Hydrolysis of Prolylglycine | Glycylproline + H2O <=> Glycine + L-proline | cytosol | 3.4.13.18 | (ERR2221247.contigs.RAST.CDS.4790 or ERR2221247.contigs.RAST.CDS.2126) or ERR2221247.contigs.RAST.CDS.5287 or ERR2221247.contigs.RAST.CDS.5595 or ERR2221247.contigs.RAST.CDS.5313 or ERR2221247.contigs.RAST.CDS.5313 | -
GLYTYR1c: Hydrolysis of Glycyl-L-tyrosine | Glycyl-L-tyrosine + H2O <=> Glycine + L-tyrosine | cytosol | 3.4.11.23 | (ERR2221247.contigs.RAST.CDS.4790 or ERR2221247.contigs.RAST.CDS.2126) or ERR2221247.contigs.RAST.CDS.5287 or ERR2221247.contigs.RAST.CDS.5595 or ERR2221247.contigs.RAST.CDS.5313 or ERR2221247.contigs.RAST.CDS.5313 | -
AMPTASEGC: Gly-Cys aminopeptidase | Gly-Cys + H2O => L-cysteine + Glycine | cytosol | - | (ERR2221247.contigs.RAST.CDS.4790 or ERR2221247.contigs.RAST.CDS.2126) or ERR2221247.contigs.RAST.CDS.5287 or ERR2221247.contigs.RAST.CDS.5595 or ERR2221247.contigs.RAST.CDS.5313 or ERR2221247.contigs.RAST.CDS.5313 | -

Genes: ERR2221247.contigs.RAST.CDS.4790, ERR2221247.contigs.RAST.CDS.2126, ERR2221247.contigs.RAST.CDS.5287, ERR2221247.contigs.RAST.CDS.5595, ERR2221247.contigs.RAST.CDS.5313